XMP biosynthesis via de novo pathway in Cellulomonas fimi

Class: Purine metabolism. Proteins placed by automatic annotation (unreviewed entries).

Sub-pathway: XMP from IMP
Step 1 of 1: IMP dehydrogenase (EC 1.1.1.205). Genes: guaB (HIR71_01650, A0A7Y0LVZ6)
  IMP + NAD(+) + H2O = XMP + NADH + H(+) [RHEA:11708]
